Organism: Arabidopsis thaliana
Source: MapMan bin assignment (MapMan store resource 532)

Nucleoporin (2):
AT1G10390, AT1G59660

Nucleoporin (1):
EMB2766

Nucleoporin (1):
AT4G37130

Nucleoporin (1):
- AT1G24310 (nuclear pore complex protein)

Nucleoporin (1):
AT3G16310

MapMan bin: Protein translocation > nucleus > nuclear pore complex (NPC) > central subcomplex
Identifier: 23.5.1.6
Parent bin: Protein translocation > nucleus > nuclear pore complex (NPC)
Child terms with annotated genes: Protein translocation > nucleus > nuclear pore complex (NPC) > central subcomplex > nucleoporin (NUP98) (2); Protein translocation > nucleus > nuclear pore complex (NPC) > central subcomplex > nucleoporin (NUP62) (1); Protein translocation > nucleus > nuclear pore complex (NPC) > central subcomplex > nucleoporin (NUP58) (1); Protein translocation > nucleus > nuclear pore complex (NPC) > central subcomplex > nucleoporin (NUP54) (1); Protein translocation > nucleus > nuclear pore complex (NPC) > central subcomplex > nucleoporin (NUP35) (1)
